A KEGG organism pathway
Organism: Penaeus japonicus (kuruma prawn) (Eukaryotes > Animals > other Arthropods > Crustaceans)
Projected from a reference pathway through KEGG orthologs, so not all of it need apply to this organism.

Genes
* 122248443: LOW QUALITY PROTEIN: heat shock 70 kDa protein cognate 1-like [K03283]
* 122258183: heat shock 70 kDa protein cognate 4-like [K03283]
* 122258184: heat shock 70 kDa protein cognate 4-like [K03283]
* 122258185: heat shock 70 kDa protein cognate 4-like [K03283]
* 122259444: heat shock 70 kDa protein cognate 4-like [K03283]
* Bx42 (122267913): SNW domain-containing protein 1 [K06063]
* cyp33 (122249470): peptidyl-prolyl isomerase E (cyclophilin E) [K09564; EC 5.2.1.8]
* 122247711: peptidyl-prolyl isomerase H (cyclophilin H) [K09567; EC 5.2.1.8]
* Prp19 (122255774): pre-mRNA-processing factor 19-like [K10599; EC 2.3.2.27]
* SmB (122262511): small nuclear ribonucleoprotein B and B' [K11086]
* SmD1 (122252069): small nuclear ribonucleoprotein D1 [K11087]
* snf (122252098): U1 small nuclear ribonucleoprotein A [K11091]
* U2A (122264343): U2 small nuclear ribonucleoprotein A' [K11092]
* snRNP-U1-70K (122259541): U1 small nuclear ribonucleoprotein 70kDa [K11093]
* snRNP-U1-C (122262760): U1 small nuclear ribonucleoprotein C [K11095]
* SmD2 (122252262): small nuclear ribonucleoprotein D2 [K11096]
* SmE (122252951): small nuclear ribonucleoprotein E [K11097]
* SmF (122253281): small nuclear ribonucleoprotein F [K11098]
* SNRPG (122264670): small nuclear ribonucleoprotein G [K11099]
* LOC122247499 (122247499): U4/U6.U5 tri-snRNP-associated protein 1 [K11984]
* 122252638: U6 snRNA-associated Sm-like protein LSm2 [K12621]
* 122263117: U6 snRNA-associated Sm-like protein LSm4 [K12623]
* 122262599: U6 snRNA-associated Sm-like protein LSm5 [K12624]
* 122264154: U6 snRNA-associated Sm-like protein LSm6 [K12625]
* LSm7 (122245792): U6 snRNA-associated Sm-like protein LSm7 [K12626]
* 122250141: U6 snRNA-associated Sm-like protein LSm8 [K12627]
* U4-U6-60K (122242548): U4/U6 small nuclear ribonucleoprotein PRP4 [K12662]
* Cypl (122252981): peptidyl-prolyl cis-trans isomerase-like 1 [K12733; EC 5.2.1.8]
* 122252711: heterogeneous nuclear ribonucleoprotein A1/A3 [K12741]
* Prp5 (122247327): ATP-dependent RNA helicase DDX46/PRP5 [K12811; EC 5.6.2.7]
* Hel25E (122259369): ATP-dependent RNA helicase UAP56/SUB2 [K12812; EC 5.6.2.7]
* l(2)37Cb (122264512): pre-mRNA-splicing factor ATP-dependent RNA helicase DHX16 [K12813; EC 5.6.2.6]
* Prp16 (122259550): pre-mRNA-splicing factor ATP-dependent RNA helicase DHX38/PRP16 [K12815; EC 5.6.2.6]
* 122251809: pre-mRNA-processing factor 17 [K12816]
* Prp18 (122243609): pre-mRNA-splicing factor 18 [K12817]
* pea (122253409): ATP-dependent RNA helicase DHX8/PRP22 [K12818; EC 5.6.2.6]
* Slu7 (122256928): pre-mRNA-processing factor SLU7 [K12819]
* Dhx15 (122260388): pre-mRNA-splicing factor ATP-dependent RNA helicase DHX15/PRP43 [K12820; EC 5.6.2.6]
* Prp40 (122248231): pre-mRNA-processing factor 40 [K12821]
* 122244572: RNA-binding protein 25 [K12822]
* Rm62 (122253618): ATP-dependent RNA helicase DDX5/DBP2 [K12823; EC 5.6.2.7]
* 122242210: transcription elongation regulator 1 [K12824]
* Sf3a1 (122256869): splicing factor 3A subunit 1 [K12825]
* Sf3a2 (122261628): splicing factor 3A subunit 2 [K12826]
* noi (122259585): splicing factor 3A subunit 3 [K12827]
* Sf3b1 (122260420): splicing factor 3B subunit 1-like [K12828]
* Sf3b2 (122251390): splicing factor 3B subunit 2 [K12829]
* Sf3b3 (122264156): splicing factor 3B subunit 3-like [K12830]
* Spx (122265730): splicing factor 3B subunit 4 [K12831]
* Sf3b5 (122257943): splicing factor 3B subunit 5 [K12832]
* Sf3b6 (122254128): pre-mRNA branch site protein p14 [K12833]
* Phf5a (122254702): PHD finger-like domain-containing protein 5A [K12834]
* 122255486: ATP-dependent RNA helicase DDX42 [K12835; EC 5.6.2.7]
* U2af50 (122255496): splicing factor U2AF 65 kDa subunit [K12837]
* hfp (122256694): poly(U)-binding-splicing factor PUF60 [K12838]
* Spf30 (122257749): survival of motor neuron-related-splicing factor 30 [K12839]
* Spf45 (122245767): splicing factor 45 [K12840]
* scaf6 (122264348): calcium homeostasis endoplasmic reticulum protein [K12841]
* 122247602: U2-associated protein SR140 [K12842]
* Prp3 (122262970): U4/U6 small nuclear ribonucleoprotein PRP3 [K12843]
* Prp31 (122245756): U4/U6 small nuclear ribonucleoprotein PRP31 [K12844]
* hoip (122245549): U4/U6 small nuclear ribonucleoprotein SNU13 [K12845]
* Usp39 (122255451): U4/U6.U5 tri-snRNP-associated protein 2 [K12847]
* 122266222: U4/U6.U5 tri-snRNP component SNU23 [K12848]
* Prp38 (122242823): pre-mRNA-splicing factor 38A [K12849]
* 122264898: pre-mRNA-splicing factor 38B [K12850]
* 122242382: 116 kDa U5 small nuclear ribonucleoprotein component [K12852]
* Brr2 (122252339): pre-mRNA-splicing helicase BRR2 [K12854; EC 5.6.2.6]
* Prp6 (122256538): pre-mRNA-processing factor 6 [K12855]
* Prp8 (122248860): pre-mRNA-processing factor 8 [K12856]
* 122256833: Prp8 binding protein [K12857]
* 122265426: ATP-dependent RNA helicase DDX23/PRP28 [K12858; EC 5.6.2.7]
* Dim1 (122260174): U5 snRNP protein, DIM1 family [K12859]
* Cdc5 (122251501): cell division cycle 5-like protein [K12860]
* BCAS2 (122261802): pre-mRNA-splicing factor SPF27-like [K12861]
* 122242466: pleiotropic regulator 1-like isoform X1 [K12862]
* Tango4 (122262088): LOW QUALITY PROTEIN: pleiotropic regulator 1-like [K12862]
* c12.1 (122253768): protein CWC15 [K12863]
* 122254396: beta-catenin-like protein 1 [K12864]
* PQBP1 (122266735): polyglutamine-binding protein 1 [K12865]
* 122246265: WW domain-binding protein 11 [K12866]
* fand (122247754): pre-mRNA-splicing factor SYF1 [K12867]
* 122257613: pre-mRNA-splicing factor SYF2 [K12868]
* crn (122252884): crooked neck-like protein 1 [K12869]
* 122265386: pre-mRNA-splicing factor ISY1 [K12870]
* 122256975: coiled-coil domain-containing protein 12 [K12871]
* 122258737: pre-mRNA-splicing factor RBM22/SLT11 [K12872]
* l(1)10Bb (122250770): bud site selection protein 31 [K12873]
* 122251171: intron-binding protein aquarius [K12874]
* tsu (122252438): RNA-binding protein 8A [K12876]
* mago (122267692): protein mago nashi [K12877]
* Hpr1 (122250827): THO complex subunit 1 [K12878]
* tho2 (122251636): THO complex subunit 2 [K12879]
* tex (122255393): THO complex subunit 3 [K12880]
* Ref1 (122266150): THO complex subunit 4 [K12881]
* Cbp80 (122244594): nuclear cap-binding protein subunit 1 [K12882]
* Cbp20 (122254436): nuclear cap-binding protein subunit 2 [K12883]
* 122267533: heterogeneous nuclear ribonucleoprotein K [K12886]
* SF2 (122251048): serine/arginine-rich splicing factor 1 [K12890]
* SC35 (122265804): serine/arginine-rich splicing factor 2/8 [K12891]
* LOC122249712 (122249712): serine/arginine-rich splicing factor 3 [K12892]
* 122263481: serine/arginine-rich splicing factor 5-like isoform X1 [K12893]
* 122265007: uncharacterized protein LOC122265007 [K12893]
* LOC122244191 (122244191): serine/arginine-rich splicing factor 7 [K12896]
* LOC122245072 (122245072): serine/arginine-rich splicing factor 7 [K12896]
* LOC122249713 (122249713): serine/arginine-rich splicing factor 7 [K12896]
* LOC122249714 (122249714): serine/arginine-rich splicing factor 7 [K12896]
* 122252656: transformer-2 protein homolog alpha-like isoform X1 [K12897]
* 122267064: ATP-dependent RNA helicase [K13025; EC 5.6.2.7]
* 122262835: splicing factor 1 [K13095]
* 122254114: RNA-binding protein FUS [K13098]
* 122251243: pre-mRNA-splicing factor CWC26 [K13106]
* 122244292: RNA-binding motif protein, X-linked 2-like [K13107]
* 122267727: uncharacterized protein DDB_G0284459-like isoform X1 [K13107]
* 122265385: smad nuclear-interacting protein 1 [K13108]
* thoc5 (122253193): THO complex subunit 5 [K13174]
* thoc6 (122247689): THO complex subunit 6 [K13175]
* thoc7 (122246766): THO complex subunit 7 [K13176]
* 122263267: U1 spliceosomal RNA [K14276]
* 122255409: U2 spliceosomal RNA [K14277]
* 122255410: U2 spliceosomal RNA [K14277]
* 122263963: U2 spliceosomal RNA [K14277]
* 122263970: U2 spliceosomal RNA [K14277]
* 122242418: U5 spliceosomal RNA [K14279]
* 122242419: U5 spliceosomal RNA [K14279]
* 122246730: U5 spliceosomal RNA [K14279]
* 122255427: U5 spliceosomal RNA [K14279]
* 122263984: U5 spliceosomal RNA [K14279]
* 122258532: U6 spliceosomal RNA [K14280]
* 122258297: protein CASC3 [K14323]
* Cwc25 (122243003): pre-mRNA-splicing factor CWC25 [K28450]
* 122252244: splicing factor YJU2 [K28527]

Name of this pathway: Spliceosome - Penaeus japonicus (kuruma prawn)
KEGG pathway pja03040
Class: Genetic Information Processing > Transcription
